Organism: Musa acuminata
Source: MapMan bin assignment (PLAZA 5.0)

Genes assigned to this bin (3):
- Ma10_g29240
- Ma07_g23160
- Ma05_g07470

MapMan bin: Multi-process regulation > phosphatidylinositol and inositol phosphate system > degradation > phosphoinositide 3-phosphatase (PTEN)
Identifier: 27.5.2.5
Parent bin: Multi-process regulation > phosphatidylinositol and inositol phosphate system > degradation
